# Protein biosynthesis > translation elongation

Organism: Tripterygium wilfordii
Source: MapMan bin assignment (PLAZA 5.0)

Protein biosynthesis > translation elongation > eEF1 aminoacyl-tRNA binding factor activity (14):
- TWI14G0516
- TWI15G0934
- TWI23G0828
- TWI31G0877
- TWI31G0916
- TWI36G0247
- TWI38G0671
- TWI59G1094
- TWI63G1429
- TWI75G0686
- TWI75G0894
- TWI75G1062
- TWI79G0702
- TWI79G1542

Protein biosynthesis > translation elongation > eEF2 mRNA-translocation factor activity (13):
TWI14G0382, TWI14G0718, TWI36G1092, TWI38G0711, TWI38G0885, TWI39G0370, TWI39G0424, TWI53G1576, TWI56G0936, TWI56G0989, TWI63G0500, TWI74G0309, TWI79G0513

Protein biosynthesis > translation elongation > eEF5 poly-P/G elongation factor activity (10):
TWI09G1015, TWI12G0019, TWI12G1142, TWI15G0948, TWI18G0975, TWI34G1203, TWI60G1438, TWI63G1671, TWI79G0038, TWI81G0512

Identifier: 17.5
Parent bin: Protein biosynthesis
Child terms with annotated genes: Protein biosynthesis > translation elongation > eEF1 aminoacyl-tRNA binding factor activity (14); Protein biosynthesis > translation elongation > eEF2 mRNA-translocation factor activity (13); Protein biosynthesis > translation elongation > eEF5 poly-P/G elongation factor activity (10)
